Riboflavin metabolism - Mycolicibacterium thermoresistibile
KEGG pathway mthn00740
Organism: Mycolicibacterium thermoresistibile (Prokaryotes > Bacteria > Actinomycetota > Mycolicibacterium)
Derived from the reference map by orthology, which does not show that the pathway is active here.
Class: Metabolism > Metabolism of cofactors and vitamins

Riboflavin biosynthesis, plants and bacteria, GTP => riboflavin/FMN/FAD (module M00125, partly present):
1. GTP => 2,5-Diamino-6-(5-phospho-D-ribosylamino)pyrimidin-4(3H)-one. GTP + 4 H2O <=> Formate + 2,5-Diamino-6-(5-phospho-D-ribosylamino)pyrimidin-4(3H)-one + 2 Orthophosphate (R00425, EC 3.5.4.25). Catalysed by 3,4-dihydroxy 2-butanone 4-phosphate synthase / GTP cyclohydrolase II: ribBA_2 (4412656_02558), ribA (4412656_02909).
2. 2,5-Diamino-6-(5-phospho-D-ribosylamino)pyrimidin-4(3H)-one => 5-Amino-6-(5'-phosphoribosylamino)uracil. 2,5-Diamino-6-(5-phospho-D-ribosylamino)pyrimidin-4(3H)-one + H2O <=> 5-Amino-6-(5'-phosphoribosylamino)uracil + Ammonia (R03459, EC 3.5.4.26). Catalysed by diaminohydroxyphosphoribosylaminopyrimidine deaminase / 5-amino-6-(5-phosphoribosylamino)uracil reductase: ribD_1 (4412656_02564).
3. 5-Amino-6-(5'-phosphoribosylamino)uracil => 5-Amino-6-(5'-phospho-D-ribitylamino)uracil. 5-Amino-6-(5'-phospho-D-ribitylamino)uracil + NADP+ <=> 5-Amino-6-(5'-phosphoribosylamino)uracil + NADPH + H+ (R03458, EC 1.1.1.193). Catalysed by diaminohydroxyphosphoribosylaminopyrimidine deaminase / 5-amino-6-(5-phosphoribosylamino)uracil reductase: ribD_1.
4. 5-Amino-6-(5'-phospho-D-ribitylamino)uracil => 5-Amino-6-(1-D-ribitylamino)uracil. Reaction R07280. No gene is listed for this step.
5. New starting compound: D-Ribulose 5-phosphate => L-3,4-Dihydroxybutan-2-one 4-phosphate. D-Ribulose 5-phosphate <=> L-3,4-Dihydroxybutan-2-one 4-phosphate + Formate (R07281, EC 4.1.99.12). Catalysed by 3,4-dihydroxy 2-butanone 4-phosphate synthase: ribBA_1 (4412656_01066); 3,4-dihydroxy 2-butanone 4-phosphate synthase / GTP cyclohydrolase II: ribBA_2, ribA.
6. 5-Amino-6-(1-D-ribitylamino)uracil + L-3,4-Dihydroxybutan-2-one 4-phosphate => 6,7-Dimethyl-8-(D-ribityl)lumazine. 5-Amino-6-(1-D-ribitylamino)uracil + L-3,4-Dihydroxybutan-2-one 4-phosphate <=> 6,7-Dimethyl-8-(D-ribityl)lumazine + 2 H2O + Orthophosphate (R04457, EC 2.5.1.78). Catalysed by 6,7-dimethyl-8-ribityllumazine synthase: ribH (4412656_02557).
7. 6,7-Dimethyl-8-(D-ribityl)lumazine => Riboflavin. 2 6,7-Dimethyl-8-(D-ribityl)lumazine <=> Riboflavin + 5-Amino-6-(1-D-ribitylamino)uracil (R00066, EC 2.5.1.9). Catalysed by riboflavin synthase: ribE (4412656_02559).
8. Riboflavin => FMN. ATP + Riboflavin <=> ADP + FMN (R00549, EC 2.7.1.26). Catalysed by riboflavin kinase / FMN adenylyltransferase: ribF (4412656_01712).
9. FMN => FAD. ATP + FMN <=> Diphosphate + FAD (R00161, EC 2.7.7.2). Catalysed by riboflavin kinase / FMN adenylyltransferase: ribF.

Further reactions:
- Reduced FMN => Dimethylbenzimidazole. Reduced FMN + Oxygen <=> Dimethylbenzimidazole + D-Erythrose 4-phosphate + H2O (R09083, EC 1.13.11.79). Catalysed by 5,6-dimethylbenzimidazole synthase: drgA_2 (4412656_04105).
- FMN => Reduced FMN. Reduced FMN + NADP+ <=> FMN + NADPH + H+ (R05706, EC 1.5.1.38). Catalysed by FMN reductase: azo1 (4412656_03099).
